PWY-8440 in Candidatus Alloclostridium intestinigallinarum
Subsystem of Alloclostridium_intestinigallinarum_corn_gapFilled_adapted (ParkinsonLab/Chicken_microbiome), a genome-scale metabolic model of Candidatus Alloclostridium intestinigallinarum. It holds 4 reactions and 1 gene.

- NAD + 1,2-Ethanediol ⇌ H+ + NADH + Glycolaldehyde in the cytosol. 1,2-Ethanediol:NAD+ oxidoreductase (EC 1.1.1.77), encoded by k141_473_1555_344. KEGG R01781; MetaNetX MNXR107167.
- NAD + 1,2-Propanediol ⇌ H+ + NADH + L-Lactaldehyde in the cytosol. Propane-1,2-diol:NAD+ oxidoreductase (EC 1.1.1.77), encoded by k141_473_1555_344. KEGG R02257; MetaNetX MNXR107413.
- NAD + (2S)-propane-1,2-diol ⇌ H+ + NADH + L-Lactaldehyde in the cytosol. (S)-Propane-1,2-diol:NAD+ oxidoreductase (EC 1.1.1.77), encoded by k141_473_1555_344.
- NAD + (R)-1,2-Propanediol ⇌ H+ + NADH + D-Lactaldehyde in the cytosol. (R)-Propane-1,2-diol:NAD+ oxidoreductase (EC 1.1.1.77), encoded by k141_473_1555_344. KEGG R03080; MetaNetX MNXR95713.